reductive TCA cycle I in Ectocarpus crouaniorum
Subsystem of 16bestgem Ectocarpus crouaniorum 2c MALE, a genome-scale metabolic model of Ectocarpus crouaniorum. It holds 7 reactions and 21 genes.

1. ATP:citrate oxaloacetate-lyase ((pro-3S)-CH2COO- ->acetyl-CoA) (ATP-CITRATE-PRO-S--LYASE-RXN)
   citrate + coenzyme A + ATP => oxaloacetate + acetyl-CoA + phosphate + ADP  (cytosol)
   Genes: E_crouaniorum_2c_M_contig21_6372_1

2. (S)-malate:NAD+ oxidoreductase (MALATE-DEH-RXN)
   (S)-malate + NAD+ <=> oxaloacetate + NADH + H+  (cytosol)
   Genes: (E_crouaniorum_2c_M_contig4_12049_1) or (E_crouaniorum_2c_M_contig31_9759_1 and E_crouaniorum_2c_M_contig11_1734_1) or (E_crouaniorum_2c_M_contig10_1329_1) or (E_crouaniorum_2c_M_contig4_11618_1) or (E_crouaniorum_2c_M_contig31_9759_1) or (E_crouaniorum_2c_M_contig11_1734_1) or (E_crouaniorum_2c_M_contig22_6544_1)

3. (S)-Malate hydro-lyase (FUMHYDR-RXN)
   (S)-malate <=> fumarate + H2O  (cytosol)
   Genes: (E_crouaniorum_2c_M_contig13_2458_1) or (E_crouaniorum_2c_M_contig32_9901_1) or (E_crouaniorum_2c_M_contig34_10441_1) or (E_crouaniorum_2c_M_contig39_11417_1)

4. succinate dehydrogenase (ubiquinone) (R601-RXN)
   a menaquinol + fumarate <=> a menaquinone + succinate  (cytosol)
   Genes: (E_crouaniorum_2c_M_contig5_13724_1) or (E_crouaniorum_2c_M_contig16_3346_1) or (E_crouaniorum_2c_M_contig19_4624_1) or (E_crouaniorum_2c_M_contig36_10946_1) or (E_crouaniorum_2c_M_contig2_5692_1)

5. Succinate:CoA ligase (ADP-forming) (SUCCCOASYN-RXN)
   succinate + coenzyme A + ATP <=> succinyl-CoA + ADP + phosphate  (cytosol)
   Genes: (E_crouaniorum_2c_M_contig4_12238_1) or (E_crouaniorum_2c_M_contig46_13211_1)

6. IDH (ambiguous) (ISOCITDEH-RXN)
   D-threo-isocitrate + NADP+ <=> 2-oxoglutarate + CO2 + NADPH  (cytosol)
   Genes: E_crouaniorum_2c_M_contig5_14032_1

7. Pyruvate:carbon-dioxide ligase (ADP-forming) (PYRUVATE-CARBOXYLASE-RXN)
   pyruvate + hydrogencarbonate + ATP => H+ + oxaloacetate + ADP + phosphate  (cytosol)
   Genes: (E_crouaniorum_2c_M_contig17_3871_1) or (E_crouaniorum_2c_M_contig9_17238_1)